External stimuli response > salinity > SOS (Salt Overly Sensitive) signalling pathway > pyridoxal kinase (SOS4/SNO1)
Digitaria exilis, MapMan bin assignment (PLAZA 5.0)

Identifier: 26.6.1.3
Parent bin: External stimuli response > salinity > SOS (Salt Overly Sensitive) signalling pathway

Genes assigned to this bin (1):
- Dexi3B01G0036300
